MapMan bin: Cell wall organisation > cellulose > cellulose-hemicellulose network assembly > regulatory protein (COB)
Species: Actinidia chinensis
Database: MapMan bin assignment (PLAZA 5.0)
Identifier: 21.1.2.2
Parent bin: Cell wall organisation > cellulose > cellulose-hemicellulose network assembly

Genes assigned to this bin (11):
- Actinidia04575
- Actinidia04808
- Actinidia13372
- Actinidia17597
- Actinidia17598
- Actinidia18071
- Actinidia21017
- Actinidia26261
- Actinidia26264
- Actinidia35325
- Actinidia36263
